Organism: Zea mays Oh7B
Source: MaizeGDB_E2P2_Oh7B E2P2 pathway table (computationally predicted pathway/genome database)

Steps:
1. L-pentahomomethionine + 2 dioxygen + 2 reduced [NADPH-hemoprotein reductase] => (E)-8-(methylthio)octanaldoxime + CO2 + 3 H2O + 2 oxidized [NADPH-hemoprotein reductase] (EC 1.14.14)
   no enzyme is linked to this step in the database
2. (E)-8-(methylthio)octanaldoxime + dioxygen + a reduced [NADPH-hemoprotein reductase] => 1-aci-nitro-8-(methylsulfanyl)octane + H2O + an oxidized [NADPH-hemoprotein reductase]
   no enzyme is linked to this step in the database
3. 1-aci-nitro-8-(methylsulfanyl)octane + glutathione => (E)-1-(glutathion-S-yl)-N-hydroxy-ω-(methylsulfanyl)octan-1-imine + H2O (spontaneous)
4. (E)-1-(glutathion-S-yl)-N-hydroxy-ω-(methylsulfanyl)octan-1-imine + H2O => (E)-1-(L-cysteinylglycin-S-yl)-N-hydroxy-ω-(methylsulfanyl)octan-1-imine + L-glutamate (EC 3.4.19.16)
   enzyme: glucosinolate gamma-glutamyl hydrolase, encoded by Zm00038ab054840, Zm00038ab101940, Zm00038ab210130, Zm00038ab220960
5. (E)-1-(L-cysteinylglycin-S-yl)-N-hydroxy-ω-(methylsulfanyl)octan-1-imine + H2O => 8-(methylthio)octyl-thiohydroximate + L-seryl-glycine (EC 4.4.1)
   no enzyme is linked to this step in the database
6. UDP-α-D-glucose + 8-(methylthio)octyl-thiohydroximate => H+ + 7-(methylthio)heptyldesulfoglucosinolate + UDP (EC 2.4.1.195)
   no enzyme is linked to this step in the database
7. 7-(methylthio)heptyldesulfoglucosinolate + 3'-phosphoadenylyl-sulfate => adenosine 3',5'-bisphosphate + H+ + 7-(methylthio)heptyl-glucosinolate (EC 2.8.2)
   enzyme: enzyme, encoded by Zm00038ab054590
8. 7-(methylthio)heptyl-glucosinolate + dioxygen + NADPH + H+ => 7-(methylsulfinyl)heptyl-glucosinolate + H2O + NADP+ (EC 1.14.13.237)
   enzyme: aliphatic glucosinolate S-oxygenase, encoded by Zm00038ab000440, Zm00038ab023770, Zm00038ab305330, Zm00038ab305360

Genes (9): Zm00038ab054840, Zm00038ab101940, Zm00038ab210130, Zm00038ab220960, Zm00038ab054590, Zm00038ab000440, Zm00038ab023770, Zm00038ab305330, Zm00038ab305360

This is the pathway glucosinolate biosynthesis from pentahomomethionine

Identifier: PWYQT-4474
Pathway class: Glucosinolate Biosynthesis
Linked pathways: 9-(methylsulfanyl)-2-oxononanoate -> aliphatic glucosinolate biosynthesis, side chain elongation cycle
Evidence in the reference record: experimental
References: PMID 19483696, 20303821, 18799661

Summary (from the reference record of this pathway):
Glucosinolates are nitrogen and sulfur containing secondary metabolites found mainly in the order Capparales, which includes crop plants such as oilseed rape, and the model plant Arabidopsis of the Brassicaceae family. Glucosinolates play an important role in plant defense. They also give the typical sharp taste and odor to many members of the Brassicaceae family such as mustard. Glucosinolates are derived from amino acids including methionine, phenylalanine and tyrosine, or tryptophan and are grouped into aliphatic, aromatic, and indolic glucosinolates, respectively. Most of our knowledge on glucosinolate metabolism came from studies in Arabidopsis. Arabidopsis accumulates over 30 different glucosinolates, of which the majority are aliphatic glucosinolates derived from chain elongated methionine (range from homomethionine to hexahomomethionine) (compare aliphatic glucosinolate biosynthesis, side chain elongation cycle). The profile of these glucosinolates varies a lot among Arabidopsis ecotypes, a result of allelic variation of the genes involved in glucosinolate biosynthesis. The conversion of aldoxime to thiohydroximate in glucosinolate biosynthesis involves the incorporation of reduced sulfur. Cysteine was previously suggested to be the sulfur-donor. Recent evidence indicates, however, glutathione is more likely to be the sulfur-donating molecule [PMID 19483696].
